Organism: Rhizobium terricola. Proteins placed by automatic annotation (unreviewed entries).

Sub-pathway: phosphatidylethanolamine from CDP-diacylglycerol
Step 2 of 2: phosphatidylserine decarboxylase (EC 4.1.1.65). Genes: psd (HHL25_08895, A0A7Y0FVV6)
  a 1,2-diacyl-sn-glycero-3-phospho-L-serine + H(+) = a 1,2-diacyl-sn-glycero-3-phosphoethanolamine + CO2 [RHEA:20828]

Pathway: phosphatidylethanolamine biosynthesis (phospholipid metabolism) in Rhizobium terricola.
